# Integrated stress response (ISR) signaling pathway - Rhizobium indigoferae
KEGG pathway rif04156
Organism: Rhizobium indigoferae (Prokaryotes > Bacteria > Alphaproteobacteria > Rhizobium)
Derived from the reference map by orthology, which does not show that the pathway is active here.
Only part of this genome's gene assignments is listed here.
Class: Cellular Processes > Cell growth and death

## Genes
dnaK (U5G49_004542): molecular chaperone DnaK [K04043]
groL (U5G49_000510): chaperonin GroEL [K04077; EC 5.6.1.7]
groL (U5G49_001056): chaperonin GroEL [K04077; EC 5.6.1.7]
groL (U5G49_005905): chaperonin GroEL [K04077; EC 5.6.1.7]
groL (U5G49_006225): chaperonin GroEL [K04077; EC 5.6.1.7]
U5G49_003989: gamma-glutamylcyclotransferase [K07232; EC 4.3.2.7]
U5G49_003033: tRNA-Ile [K14230]
